Organism: Ceratophyllum demersum
Source: MapMan bin assignment (PLAZA 5.0)

Genes assigned to this bin (2):
- CDE12G0299
- CDE06G1961

MapMan bin: Protein homeostasis > ubiquitin-proteasome system > ubiquitin-fold protein conjugation > ubiquitin conjugation (ubiquitylation) > ubiquitin-activating E1 protein (UBA)
Identifier: 19.2.2.1.2
Parent bin: Protein homeostasis > ubiquitin-proteasome system > ubiquitin-fold protein conjugation > ubiquitin conjugation (ubiquitylation)
